Coenzyme metabolism > coenzyme A biosynthesis > pantothenate biosynthesis
Tarenaya hassleriana, MapMan bin assignment (PLAZA 5.0)

Identifier: 7.4.1
Parent bin: Coenzyme metabolism > coenzyme A biosynthesis
Child terms with annotated genes: Coenzyme metabolism > coenzyme A biosynthesis > pantothenate biosynthesis > ketopantoate hydroxymethyltransferase (1); Coenzyme metabolism > coenzyme A biosynthesis > pantothenate biosynthesis > pantoate:beta-alanine ligase (1)

Coenzyme metabolism > coenzyme A biosynthesis > pantothenate biosynthesis > ketopantoate hydroxymethyltransferase (1):
- THA.LOC104817317

Coenzyme metabolism > coenzyme A biosynthesis > pantothenate biosynthesis > pantoate:beta-alanine ligase (1):
THA.LOC104802678
